Organism: Christiangramia sabulilitoris. Proteins placed by automatic annotation (unreviewed entries).

Sub-pathway: 2-oxobutanoate from L-threonine
Step 1 of 1: threonine ammonia-lyase (EC 4.3.1.19). Genes: ilvA (FGM01_07165, A0A550I2M0)
  L-threonine = 2-oxobutanoate + NH4(+) [RHEA:22108]

Sub-pathway: L-isoleucine from 2-oxobutanoate
Step 1 of 4: acetolactate synthase (EC 2.2.1.6). Genes: ilvB (FGM01_07180, A0A550I2H6), ilvN (FGM01_07175, A0A550I2I6)
  2 pyruvate + H(+) = (2S)-2-acetolactate + CO2 [RHEA:25249]
Step 2 of 4: ketol-acid reductoisomerase (NADP(+)) (EC 1.1.1.86); ketol-acid reductoisomerase [NAD(P)(+)] (EC 1.1.1.383). Genes: ilvC (FGM01_07170, A0A550I2H1)
  (2R)-2,3-dihydroxy-3-methylbutanoate + NADP(+) = (2S)-2-acetolactate + NADPH + H(+) [RHEA:22068]
  (2R,3R)-2,3-dihydroxy-3-methylpentanoate + NADP(+) = (S)-2-ethyl-2-hydroxy-3-oxobutanoate + NADPH + H(+) [RHEA:13493]
Step 3 of 4: dihydroxy-acid dehydratase (EC 4.2.1.9). Genes: ilvD (FGM01_07185, A0A550I2I0)
  (2R,3R)-2,3-dihydroxy-3-methylpentanoate = (S)-3-methyl-2-oxopentanoate + H2O [RHEA:27694]
  (2R)-2,3-dihydroxy-3-methylbutanoate = 3-methyl-2-oxobutanoate + H2O [RHEA:24809]
Step 4 of 4: branched-chain-amino-acid transaminase (EC 2.6.1.42). Genes: FGM01_10705 (A0A550I0P4)
  L-leucine + 2-oxoglutarate = 4-methyl-2-oxopentanoate + L-glutamate [RHEA:18321]
  L-isoleucine + 2-oxoglutarate = (S)-3-methyl-2-oxopentanoate + L-glutamate [RHEA:24801]
  L-valine + 2-oxoglutarate = 3-methyl-2-oxobutanoate + L-glutamate [RHEA:24813]

Pathway: L-isoleucine biosynthesis (amino-acid biosynthesis) in Christiangramia sabulilitoris.
